One subsystem of EMBL GEMs Thermodesulfobium narugense DSM 14796, a genome-scale metabolic model of Thermodesulfobium narugense DSM 14796: 5 reactions and 8 genes.
The model file names no subsystems; reactions are grouped by the subsystem or pathway that their identifiers have in BiGG, VMH, KEGG or MetaCyc, so a group may be only a fragment of its pathway.

1. Gamma-hydroxybutyrate dehydrogenase (NADPH), EC 1.1.1.-, 1.1.1.
   H+ + NADPH + Succinic semialdehyde <-> Gamma-hydroxybutyrate + NADP+  (cytosol)
   Genes: WP_013756409.1

2. Inositol 2-dehydrogenase, EC 1.1.1.18
   Myo-Inositol + NAD+ -> H+ + NADH + 2-Inosose  (cytosol)
   Genes: WP_083816106.1

3. 2-ketoglutarate ferredoxin oxidoreductase
   2-Oxoglutarate + CoA + Ferredoxin (oxidized form 4:2) -> CO2 + H+ + Succinyl-CoA + Ferredoxin (reduced form 4:2)  (cytosol)
   Genes: WP_013756437.1 and WP_013756439.1 and WP_013756440.1 and WP_041438473.1

4. Pyruvate,phosphate dikinase., EC 2.7.9.1
   ATP + Phosphate + Pyruvate -> AMP + H+ + Phosphoenolpyruvate + Diphosphate  (cytosol)
   Genes: WP_013756823.1

5. Ribulose-bisphosphate carboxylase, EC 4.1.1.39
   CO2 + H2O + D-Ribulose 1,5-bisphosphate -> 2 3-Phospho-D-glycerate + 2 H+  (cytosol)
   Genes: WP_013755793.1

Subsystem: Central Metabolism